Carbohydrate-active enzymes of one genome, by CAZy family (locus or protein name [GenBank protein]).
Glycoside Hydrolases (GH) in 47 proteins; GlycosylTransferases (GT) in 38 proteins; Carbohydrate Esterases (CE) in 4 proteins; Carbohydrate-Binding Modules (CBM) in 8 proteins

GH1
  HFC67_09735 [QIV70099.1]
  HFC67_22075 (BglB) [QIV72105.1]
  HFC67_01525 (BglA) [QIV68782.1]
GH2
  HFC67_01340 (EbgA) [QIV68752.1]
  HFC67_09625 (UidA) [QIV70080.1]
  HFC67_16345 (LacZ) [QIV71160.1]
GH3
  HFC67_12190 (NagZ) [QIV70482.1]
  HFC67_05565 (BglX) [QIV69468.1]
GH4
  HFC67_24820 (MelA) [QIV72546.1]
  HFC67_08880 (CelF) [QIV69973.1]
GH8
  HFC67_21580 (BcsZ) [QIV72027.1]
GH13
  HFC67_07010 (AmyA) [QIV69679.1]
  HFC67_11200 (YcjM) [QIV70314.1]
  HFC67_19150 (TreC) [QIV71615.1]
  HFC67_21790 (MalS) [QIV72064.1]
GH23
  HFC67_03105 (MltF) [QIV69029.1]
  HFC67_25755 (IpgF) [QIV72938.1]
  HFC67_18465 (SltY) [QIV71511.1]
  HFC67_00725 (MltC) [QIV72567.1]
  HFC67_11830 (EmtA) [QIV70423.1]
GH23+CBM50+CBM50
  HFC67_17080 (MltD) [QIV71283.1]
GH24
  HFC67_07735 [QIV69798.1]
  HFC67_07235 [QIV72648.1]
  HFC67_03835 [QIV69164.1]
  HFC67_08150 (RrrD) [QIV69861.1]
  HFC67_14155 (RrrD) [QIV70818.1]
  HFC67_05730 [QIV69488.1]
  HFC67_17630 (RrrD) [QIV71373.1]
GH25
  HFC67_06050 [QIV72630.1]
GH31
  HFC67_23465 (YihQ) [QIV72329.1]
  HFC67_22430 (YicI) [QIV72165.1]
GH37
  HFC67_21510 (TreF) [QIV72014.1]
  HFC67_11810 (TreA) [QIV70419.1]
GH63
  HFC67_01360 (YgjK) [QIV68756.1]
GH65
  HFC67_11165 (YcjT) [QIV70309.1]
GH73
  HFC67_12320 (FlgJ) [QIV70507.1]
GH77
  HFC67_20930 (MalQ) [QIV71917.1]
GH102
  HFC67_01840 (MltA) [QIV68833.1]
GH103
  HFC67_02520 (MltB) [QIV68943.1]
GH104
  HFC67_06235 [QIV69563.1]
GH186
  HFC67_12505 (MdoG) [QIV72718.1]
  HFC67_11125 (OpgD) [QIV70303.1]
GHnc
  HFC67_21785 [QIV72063.1]
  HFC67_12240 (YceG) [QIV70491.1]
GT2
  HFC67_12500 (MdoH) [QIV70539.1]
  HFC67_22605 [QIV72196.1]
  HFC67_21590 (BcsA) [QIV72029.1]
  HFC67_06485 (WcaE) [QIV69605.1]
  HFC67_06465 (WcaA) [QIV69601.1]
  HFC67_04870 (ArnC) [QIV69339.1]
GT2+GT25
  HFC67_16765 [QIV71231.1]
GT4
  HFC67_22565 [QIV72191.1]
  HFC67_26165 (CapU) [QIV72984.1]
GT5
  HFC67_21015 (GlgA) [QIV71929.1]
GT8
  HFC67_22600 [QIV72195.1]
  HFC67_22575 (WaaO) [QIV72193.1]
  HFC67_22580 [QIV72194.1]
GT9
  HFC67_22615 (RfaC) [QIV72198.1]
  HFC67_22560 (RfaQ) [QIV72190.1]
  HFC67_22620 (RfaF) [QIV72199.1]
GT19
  HFC67_17230 (LpxB) [QIV71306.1]
GT20
  HFC67_07455 (OtsA) [QIV69754.1]
GT26
  HFC67_06550 [QIV69615.1]
  HFC67_23000 (RffM) [QIV72259.1]
GT28
  HFC67_17960 (MurG) [QIV71423.1]
GT30
  HFC67_22555 (WaaA) [QIV72189.1]
GT35
  HFC67_21010 (GlgP) [QIV71928.1]
  HFC67_20935 (MalP) [QIV71918.1]
GT51
  HFC67_20820 (MrcA) [QIV71896.1]
  HFC67_19945 (MtgA) [QIV71744.1]
  HFC67_17390 (MrcB) [QIV71336.1]
  HFC67_03300 (PbpC) [QIV69066.1]
GT56
  HFC67_22990 (RffT) [QIV72257.1]
GT83
  HFC67_04855 (ArnT) [QIV69336.1]
GT119
  HFC67_14980 (MrdB) [QIV70946.1]
  HFC67_17965 (FtsW) [QIV71424.1]
GT120
  HFC67_22995 (WzyE) [QIV72258.1]
GT121
  HFC67_22610 [QIV72197.1]
GTnc
  HFC67_06475 (WcaC) [QIV69603.1]
  HFC67_06525 (PseG) [QIV69610.1]
  HFC67_15410 (NrfB) [QIV71013.1]
CE8
  HFC67_13940 [QIV70787.1]
CE9
  HFC67_14780 (NagA) [QIV70917.1]
  HFC67_19585 (NagA) [QIV71683.1]
CE11
  HFC67_17930 (LpxC) [QIV71417.1]
CBM34+GH13
  HFC67_16135 (MalZ) [QIV71129.1]
CBM48+GH13
  HFC67_21025 (GlgX) [QIV71931.1]
  HFC67_21030 (GlgB) [QIV71932.1]
CBM50
  HFC67_07975 (MepM) [QIV69835.1]
  HFC67_02710 (KbP) [QIV68973.1]
  HFC67_01665 [QIV68803.1]
  HFC67_02275 (NlpD) [QIV68898.1]

Name of this entry: Escherichia coli 8-3-DC15.